AGORA2 Citrobacter rodentium ICC168: Histidine metabolism
Organism: Citrobacter rodentium ICC168
16 reactions and 13 genes.

reaction | equation | compartment | EC | gene rule | PMID
ATPPRT: ATP phosphoribosyltransferase | ATP + 5-Phospho-alpha-D-ribose 1-diphosphate -> Diphosphate + 1-(5-Phosphoribosyl)-ATP | cytosol | 2.4.2.17 | ROD_RS10685 | -
PRATPP: phosphoribosyl-ATP pyrophosphatase | Water + 1-(5-Phosphoribosyl)-ATP -> proton + Diphosphate + 1-(5-Phosphoribosyl)-AMP | cytosol | 3.6.1.31 | ROD_RS10720 and ROD_RS10720 | -
PRAMPC: phosphoribosyl-AMP cyclohydrolase | Water + 1-(5-Phosphoribosyl)-AMP -> 1-(5-Phosphoribosyl)-5-[(5-phosphoribosylamino)methylideneamino]imidazole-4-carboxamide | cytosol | 3.5.4.19 | ROD_RS10720 and ROD_RS10720 | -
PRMICI: 1-(5-phosphoribosyl)-5-[(5-phosphoribosylamino)methylideneamino)imidazole-4-carboxamide isomerase | 1-(5-Phosphoribosyl)-5-[(5-phosphoribosylamino)methylideneamino]imidazole-4-carboxamide <-> 5-[(5-phospho-1-deoxyribulos-1-ylamino)methylideneamino]-1-(5-phosphoribosyl)imidazole-4-carboxamide | cytosol | 5.3.1.16 | ROD_RS10710 | -
IG3PS: Imidazole-glycerol-3-phosphate synthase | L-glutamine + 5-[(5-phospho-1-deoxyribulos-1-ylamino)methylideneamino]-1-(5-phosphoribosyl)imidazole-4-carboxamide -> 5-Amino-1-(5-Phospho-D-ribosyl)imidazole-4-carboxamide + D-erythro-1-(Imidazol-4-yl)glycerol 3-phosphate + L-glutamate + proton | cytosol | 2.4.2.- | ROD_RS10715 and ROD_RS10705 | -
IGPDH: imidazoleglycerol-phosphate dehydratase | D-erythro-1-(Imidazol-4-yl)glycerol 3-phosphate -> Water + 3-(Imidazol-4-yl)-2-oxopropyl phosphate | cytosol | 4.2.1.19 | ROD_RS10700 | -
HSTPTr: Histidinol-phosphate aminotransferase (EC 2.6.1.9) | 2-Oxoglutarate + L-Histidinol phosphate <-> L-glutamate + 3-(Imidazol-4-yl)-2-oxopropyl phosphate | cytosol | 2.6.1.9 | ROD_RS10695 and unknown gene | -
HISTP: histidinol-phosphatase | Water + L-Histidinol phosphate -> L-Histidinol + hydrogenphosphate | cytosol | 3.1.3.15 | ROD_RS10700 | -
HISTDOX: L-histidinol:NAD+ oxidoreductase | L-Histidinol + Nicotinamide adenine dinucleotide <-> proton + L-Histidinal + Nicotinamide adenine dinucleotide - reduced | cytosol | - | ROD_RS10690 | -
HISTLOX: L-histidinal:NAD+ oxidoreductase | Water + L-Histidinal + Nicotinamide adenine dinucleotide -> 2 proton + L-histidine + Nicotinamide adenine dinucleotide - reduced | cytosol | - | ROD_RS10690 | -
HISD: Histidase | L-histidine -> Ammonium + Urocanate | cytosol | 4.3.1.3 | ROD_RS03930 | -
URCN: Urocanase | Water + Urocanate -> 4-Imidazolone-5-propanoate | cytosol | 4.2.1.49 | ROD_RS03925 | -
IZPN: Imidazolonepropionase | 4-Imidazolone-5-propanoate + Water -> N-Formimidoyl-L-glutamate + proton | cytosol | 3.5.2.7 | ROD_RS03910 | -
FGLU: formimidoylglutamase | N-Formimidoyl-L-glutamate + Water + proton -> Formamide + L-glutamate | cytosol | 3.5.3.8 | ROD_RS03915 | -
GluForTx: Glutamate Formimidoyltransferase | N-Formimidoyl-L-glutamate + proton + 5,6,7,8-Tetrahydrofolate -> 5-Formiminotetrahydrofolate + L-glutamate | cytosol | 2.1.2.5, 4.3.1.4 | - | -
INHINDH: iad[c] amidohydrolase | Water + Indole-3-acetamide -> indole-3-acetate + Ammonium | cytosol | 3.5.1.4 | ROD_RS01160 | -

Genes: ROD_RS10685, ROD_RS03915, ROD_RS03930, ROD_RS10690, ROD_RS10700, ROD_RS10695, ROD_RS10715, ROD_RS10705, ROD_RS01160, ROD_RS03910, ROD_RS10720, ROD_RS10710, ROD_RS03925